L-cysteine biosynthesis in Megalodesulfovibrio gigas DSM 1382 = ATCC 19364

Class: Amino-acid biosynthesis. Proteins placed by automatic annotation (unreviewed entries).

Sub-pathway: L-cysteine from L-serine
Step 2 of 2: cysteine synthase (EC 2.5.1.47). Genes: cysK (DGI_0738, T2G7U2), DGI_2681 (T2GEQ0)
  O-acetyl-L-serine + hydrogen sulfide = L-cysteine + acetate [RHEA:14829]
